EMBL GEMs Paracoccus denitrificans PD1222: Nucleotide Metabolism
Organism: Paracoccus denitrificans PD1222
3 reactions and 3 genes.
The model file names no subsystems; reactions are grouped by the subsystem or pathway that their identifiers have in BiGG, VMH, KEGG or MetaCyc, so a group may be only a fragment of its pathway.

1. Adenylate kinase (Inorganic triphosphate) (ADK2), EC 2.7.4.3
   AMP + Inorganic triphosphate <-> ADP + Diphosphate  (cytosol)
   Genes: EO213_RS11850

2. CTP synthase  NH3 (CTPS1), EC 6.3.4.2
   ATP + Ammonium + UTP -> ADP + CTP + 2 H+ + Phosphate  (cytosol)
   Genes: EO213_RS18850

3. 5-Methylcytosine aminohydrolase (MCSNAH), EC 3.5.4.1
   H+ + H2O + 5-Methylcytosine <-> Ammonium + Thymine  (cytosol)
   Genes: EO213_RS21100